Proqueforti (Penicillium-GEMs): sterol:steryl ester interconversion (yeast)
Organism: Penicillium roqueforti
4 reactions and 3 genes.
The model file names no subsystems; reactions are grouped by the subsystem or pathway that their identifiers have in BiGG, VMH, KEGG or MetaCyc, so a group may be only a fragment of its pathway.

reaction | equation | compartment | EC | gene rule | PMID
RXN-15133: lanosterol esterase | H2O + lanosteryl oleate → lanosterol + oleate + H+ | CCO-CYTOSOL | - | PROQFM164_S01g003334 | -
RXN-15132: lanosterol O-acyltransferase | oleoyl-CoA + lanosterol → CoA + lanosteryl oleate | CCO-CYTOSOL | - | PROQFM164_S01g000724 or PROQFM164_S03g000066 | -
RXN-15134: ergosterol O-acyltransferase | ergosterol + oleoyl-CoA → CoA + ergosteryl oleate | CCO-CYTOSOL | - | PROQFM164_S01g000724 or PROQFM164_S03g000066 | -
RXN-15135: ergosterol esterase | H2O + ergosteryl oleate → ergosterol + oleate + H+ | CCO-CYTOSOL | - | PROQFM164_S01g003334 | -

Genes: PROQFM164_S01g003334, PROQFM164_S01g000724, PROQFM164_S03g000066